# Fatty acid biosynthesis - Azospirillum brasilense Az39
KEGG pathway abq00061
Organism: Azospirillum brasilense Az39 (Prokaryotes > Bacteria > Alphaproteobacteria > Azospirillum)
The steps and any description are KEGG's general ones. This genome's genes are matched to them by orthology.
Class: Metabolism > Lipid metabolism

Fatty acid biosynthesis, elongation (module M00083, complete in this genome)
1) Acetyl-[acyl-carrier protein] + Malonyl-[acyl-carrier protein] => Acetoacetyl-[acp]. Acetyl-[acyl-carrier protein] + Malonyl-[acyl-carrier protein] <=> Acetoacetyl-[acp] + CO2 + Acyl-carrier protein (R04355, EC 2.3.1.179, 2.3.1.41). Catalysed by 3-oxoacyl-[acyl-carrier-protein] synthase I: ABAZ39_10775; 3-oxoacyl-[acyl-carrier-protein] synthase II: ABAZ39_06305, ABAZ39_10790.
2) Acetoacetyl-[acp] <=> (3R)-3-Hydroxybutanoyl-[acyl-carrier protein]. (3R)-3-Hydroxybutanoyl-[acyl-carrier protein] + NADP+ <=> Acetoacetyl-[acp] + NADPH + H+ (R04533, EC 1.1.1.100). Catalysed by 3-oxoacyl-[acyl-carrier protein] reductase: ABAZ39_06295, fabG (ABAZ39_10785), ABAZ39_15635, ABAZ39_18215, ABAZ39_18285, ABAZ39_19575, ABAZ39_24405, ABAZ39_25035, ABAZ39_25285, ABAZ39_28730, fabG (ABAZ39_30395).
3) (3R)-3-Hydroxybutanoyl-[acyl-carrier protein] <=> But-2-enoyl-[acyl-carrier protein]. (3R)-3-Hydroxybutanoyl-[acyl-carrier protein] <=> But-2-enoyl-[acyl-carrier protein] + H2O (R04428, EC 4.2.1.59). Catalysed by 3-hydroxyacyl-[acyl-carrier-protein] dehydratase: ABAZ39_08185.
4) But-2-enoyl-[acyl-carrier protein] <=> Butyryl-[acp]. Butyryl-[acp] + NAD+ <=> But-2-enoyl-[acyl-carrier protein] + NADH + H+ (R04429, EC 1.3.1.9). Catalysed by enoyl-[acyl-carrier protein] reductase I: ABAZ39_04380, ABAZ39_07415; enoyl-[acyl-carrier protein] reductase II: ABAZ39_15500. Alternatively: Butyryl-[acp] + NADP+ <=> But-2-enoyl-[acyl-carrier protein] + NADPH + H+ (R04430, EC 1.3.1.10). Catalysed by enoyl-[acyl-carrier protein] reductase I: ABAZ39_04380, ABAZ39_07415.
5) Butyryl-[acp] + Malonyl-[acyl-carrier protein] => 3-Oxohexanoyl-[acp]. Butyryl-[acp] + Malonyl-[acyl-carrier protein] <=> 3-Oxohexanoyl-[acp] + CO2 + Acyl-carrier protein (R04952, EC 2.3.1.179, 2.3.1.41). Catalysed by 3-oxoacyl-[acyl-carrier-protein] synthase I: ABAZ39_10775; 3-oxoacyl-[acyl-carrier-protein] synthase II: ABAZ39_06305, ABAZ39_10790.
6) 3-Oxohexanoyl-[acp] <=> (3R)-3-Hydroxyhexanoyl-[acyl-carrier protein]. (3R)-3-Hydroxyhexanoyl-[acyl-carrier protein] + NADP+ <=> 3-Oxohexanoyl-[acp] + NADPH + H+ (R04953, EC 1.1.1.100). Catalysed by 3-oxoacyl-[acyl-carrier protein] reductase: ABAZ39_06295, fabG, ABAZ39_15635, ABAZ39_18215, ABAZ39_18285, ABAZ39_19575, ABAZ39_24405, ABAZ39_25035, ABAZ39_25285, ABAZ39_28730.
7) (3R)-3-Hydroxyhexanoyl-[acyl-carrier protein] <=> trans-Hex-2-enoyl-[acp]. (3R)-3-Hydroxyhexanoyl-[acyl-carrier protein] <=> trans-Hex-2-enoyl-[acp] + H2O (R04954, EC 4.2.1.59). Catalysed by 3-hydroxyacyl-[acyl-carrier-protein] dehydratase: ABAZ39_08185.
8) trans-Hex-2-enoyl-[acp] <=> Hexanoyl-[acp]. Hexanoyl-[acp] + NAD+ <=> trans-Hex-2-enoyl-[acp] + NADH + H+ (R04955, EC 1.3.1.9). Catalysed by enoyl-[acyl-carrier protein] reductase I: ABAZ39_04380, ABAZ39_07415; enoyl-[acyl-carrier protein] reductase II: ABAZ39_15500. Alternatively: Hexanoyl-[acp] + NADP+ <=> trans-Hex-2-enoyl-[acp] + NADPH + H+ (R04956, EC 1.3.1.10). Catalysed by enoyl-[acyl-carrier protein] reductase I: ABAZ39_04380, ABAZ39_07415.
9) Hexanoyl-[acp] + Malonyl-[acyl-carrier protein] => 3-Oxooctanoyl-[acp]. Hexanoyl-[acp] + Malonyl-[acyl-carrier protein] <=> 3-Oxooctanoyl-[acp] + CO2 + Acyl-carrier protein (R04957, EC 2.3.1.179, 2.3.1.41). Catalysed by 3-oxoacyl-[acyl-carrier-protein] synthase I: ABAZ39_10775; 3-oxoacyl-[acyl-carrier-protein] synthase II: ABAZ39_06305, ABAZ39_10790.
10) 3-Oxooctanoyl-[acp] <=> (3R)-3-Hydroxyoctanoyl-[acyl-carrier protein]. (3R)-3-Hydroxyoctanoyl-[acyl-carrier protein] + NADP+ <=> 3-Oxooctanoyl-[acp] + NADPH + H+ (R04536, EC 1.1.1.100). Catalysed by 3-oxoacyl-[acyl-carrier protein] reductase: ABAZ39_06295, fabG, ABAZ39_15635, ABAZ39_18215, ABAZ39_18285, ABAZ39_19575, ABAZ39_24405, ABAZ39_25035, ABAZ39_25285, ABAZ39_28730.
11) (3R)-3-Hydroxyoctanoyl-[acyl-carrier protein] <=> trans-Oct-2-enoyl-[acp]. (3R)-3-Hydroxyoctanoyl-[acyl-carrier protein] <=> trans-Oct-2-enoyl-[acp] + H2O (R04537, EC 4.2.1.59). Catalysed by 3-hydroxyacyl-[acyl-carrier-protein] dehydratase: ABAZ39_08185.
12) trans-Oct-2-enoyl-[acp] <=> Octanoyl-[acp]. Octanoyl-[acp] + NAD+ <=> trans-Oct-2-enoyl-[acp] + NADH + H+ (R04958, EC 1.3.1.9). Catalysed by enoyl-[acyl-carrier protein] reductase I: ABAZ39_04380, ABAZ39_07415; enoyl-[acyl-carrier protein] reductase II: ABAZ39_15500. Alternatively: Octanoyl-[acp] + NADP+ <=> trans-Oct-2-enoyl-[acp] + NADPH + H+ (R04959, EC 1.3.1.10). Catalysed by enoyl-[acyl-carrier protein] reductase I: ABAZ39_04380, ABAZ39_07415.
13) Octanoyl-[acp] + Malonyl-[acyl-carrier protein] => 3-Oxodecanoyl-[acp]. Octanoyl-[acp] + Malonyl-[acyl-carrier protein] <=> 3-Oxodecanoyl-[acp] + CO2 + Acyl-carrier protein (R04960, EC 2.3.1.179, 2.3.1.41). Catalysed by 3-oxoacyl-[acyl-carrier-protein] synthase I: ABAZ39_10775; 3-oxoacyl-[acyl-carrier-protein] synthase II: ABAZ39_06305, ABAZ39_10790.
14) 3-Oxodecanoyl-[acp] <=> (3R)-3-Hydroxydecanoyl-[acyl-carrier protein]. (3R)-3-Hydroxydecanoyl-[acyl-carrier protein] + NADP+ <=> 3-Oxodecanoyl-[acp] + NADPH (R04534, EC 1.1.1.100). Catalysed by 3-oxoacyl-[acyl-carrier protein] reductase: ABAZ39_06295, fabG, ABAZ39_15635, ABAZ39_18215, ABAZ39_18285, ABAZ39_19575, ABAZ39_24405, ABAZ39_25035, ABAZ39_25285, ABAZ39_28730.
15) (3R)-3-Hydroxydecanoyl-[acyl-carrier protein] <=> trans-Dec-2-enoyl-[acp]. (3R)-3-Hydroxydecanoyl-[acyl-carrier protein] <=> trans-Dec-2-enoyl-[acp] + H2O (R04535, EC 4.2.1.59). Catalysed by 3-hydroxyacyl-[acyl-carrier-protein] dehydratase: ABAZ39_08185.
16) trans-Dec-2-enoyl-[acp] <=> Decanoyl-[acp]. Decanoyl-[acp] + NAD+ <=> trans-Dec-2-enoyl-[acp] + NADH + H+ (R04961, EC 1.3.1.9). Catalysed by enoyl-[acyl-carrier protein] reductase I: ABAZ39_04380, ABAZ39_07415; enoyl-[acyl-carrier protein] reductase II: ABAZ39_15500. Alternatively: Decanoyl-[acp] + NADP+ <=> trans-Dec-2-enoyl-[acp] + NADPH + H+ (R04962, EC 1.3.1.10). Catalysed by enoyl-[acyl-carrier protein] reductase I: ABAZ39_04380, ABAZ39_07415.
17) Decanoyl-[acp] + Malonyl-[acyl-carrier protein] => 3-Oxododecanoyl-[acp]. Decanoyl-[acp] + Malonyl-[acyl-carrier protein] <=> 3-Oxododecanoyl-[acp] + CO2 + Acyl-carrier protein (R04963, EC 2.3.1.179, 2.3.1.41). Catalysed by 3-oxoacyl-[acyl-carrier-protein] synthase I: ABAZ39_10775; 3-oxoacyl-[acyl-carrier-protein] synthase II: ABAZ39_06305, ABAZ39_10790.
18) 3-Oxododecanoyl-[acp] <=> (3R)-3-Hydroxydodecanoyl-[acyl-carrier protein]. (3R)-3-Hydroxydodecanoyl-[acyl-carrier protein] + NADP+ <=> 3-Oxododecanoyl-[acp] + NADPH + H+ (R04964, EC 1.1.1.100). Catalysed by 3-oxoacyl-[acyl-carrier protein] reductase: ABAZ39_06295, fabG, ABAZ39_15635, ABAZ39_18215, ABAZ39_18285, ABAZ39_19575, ABAZ39_24405, ABAZ39_25035, ABAZ39_25285, ABAZ39_28730.
19) (3R)-3-Hydroxydodecanoyl-[acyl-carrier protein] <=> trans-Dodec-2-enoyl-[acp]. (3R)-3-Hydroxydodecanoyl-[acyl-carrier protein] <=> trans-Dodec-2-enoyl-[acp] + H2O (R04965, EC 4.2.1.59). Catalysed by 3-hydroxyacyl-[acyl-carrier-protein] dehydratase: ABAZ39_08185.
20) trans-Dodec-2-enoyl-[acp] <=> Dodecanoyl-[acyl-carrier protein]. Dodecanoyl-[acyl-carrier protein] + NAD+ <=> trans-Dodec-2-enoyl-[acp] + NADH + H+ (R04724, EC 1.3.1.9). Catalysed by enoyl-[acyl-carrier protein] reductase I: ABAZ39_04380, ABAZ39_07415; enoyl-[acyl-carrier protein] reductase II: ABAZ39_15500. Alternatively: Dodecanoyl-[acyl-carrier protein] + NADP+ <=> trans-Dodec-2-enoyl-[acp] + NADPH + H+ (R04725, EC 1.3.1.10). Catalysed by enoyl-[acyl-carrier protein] reductase I: ABAZ39_04380, ABAZ39_07415.
21) Dodecanoyl-[acyl-carrier protein] + Malonyl-[acyl-carrier protein] => 3-Oxotetradecanoyl-[acp]. Dodecanoyl-[acyl-carrier protein] + Malonyl-[acyl-carrier protein] <=> 3-Oxotetradecanoyl-[acp] + CO2 + Acyl-carrier protein (R04726, EC 2.3.1.179, 2.3.1.41). Catalysed by 3-oxoacyl-[acyl-carrier-protein] synthase I: ABAZ39_10775; 3-oxoacyl-[acyl-carrier-protein] synthase II: ABAZ39_06305, ABAZ39_10790.
22) 3-Oxotetradecanoyl-[acp] <=> (3R)-3-Hydroxytetradecanoyl-[acyl-carrier protein]. (3R)-3-Hydroxytetradecanoyl-[acyl-carrier protein] + NADP+ <=> 3-Oxotetradecanoyl-[acp] + NADPH + H+ (R04566, EC 1.1.1.100). Catalysed by 3-oxoacyl-[acyl-carrier protein] reductase: ABAZ39_06295, fabG, ABAZ39_15635, ABAZ39_18215, ABAZ39_18285, ABAZ39_19575, ABAZ39_24405, ABAZ39_25035, ABAZ39_25285, ABAZ39_28730.
23) (3R)-3-Hydroxytetradecanoyl-[acyl-carrier protein] <=> trans-Tetradec-2-enoyl-[acp]. (3R)-3-Hydroxytetradecanoyl-[acyl-carrier protein] <=> trans-Tetradec-2-enoyl-[acp] + H2O (R04568, EC 4.2.1.59). Catalysed by 3-hydroxyacyl-[acyl-carrier-protein] dehydratase: ABAZ39_08185.
24) trans-Tetradec-2-enoyl-[acp] <=> Tetradecanoyl-[acp]. Tetradecanoyl-[acp] + NAD+ <=> trans-Tetradec-2-enoyl-[acp] + NADH + H+ (R04966, EC 1.3.1.9). Catalysed by enoyl-[acyl-carrier protein] reductase I: ABAZ39_04380, ABAZ39_07415; enoyl-[acyl-carrier protein] reductase II: ABAZ39_15500. Alternatively: Tetradecanoyl-[acp] + NADP+ <=> trans-Tetradec-2-enoyl-[acp] + NADPH + H+ (R04967, EC 1.3.1.10). Catalysed by enoyl-[acyl-carrier protein] reductase I: ABAZ39_04380, ABAZ39_07415.
25) Tetradecanoyl-[acp] + Malonyl-[acyl-carrier protein] => 3-Oxohexadecanoyl-[acp]. Tetradecanoyl-[acp] + Malonyl-[acyl-carrier protein] <=> 3-Oxohexadecanoyl-[acp] + CO2 + Acyl-carrier protein (R04968, EC 2.3.1.179, 2.3.1.41). Catalysed by 3-oxoacyl-[acyl-carrier-protein] synthase I: ABAZ39_10775; 3-oxoacyl-[acyl-carrier-protein] synthase II: ABAZ39_06305, ABAZ39_10790.
26) 3-Oxohexadecanoyl-[acp] <=> (3R)-3-Hydroxypalmitoyl-[acyl-carrier protein]. (3R)-3-Hydroxypalmitoyl-[acyl-carrier protein] + NADP+ <=> 3-Oxohexadecanoyl-[acp] + NADPH + H+ (R04543, EC 1.1.1.100). Catalysed by 3-oxoacyl-[acyl-carrier protein] reductase: ABAZ39_06295, fabG, ABAZ39_15635, ABAZ39_18215, ABAZ39_18285, ABAZ39_19575, ABAZ39_24405, ABAZ39_25035, ABAZ39_25285, ABAZ39_28730.
27) (3R)-3-Hydroxypalmitoyl-[acyl-carrier protein] <=> trans-Hexadec-2-enoyl-[acp]. (3R)-3-Hydroxypalmitoyl-[acyl-carrier protein] <=> trans-Hexadec-2-enoyl-[acp] + H2O (R04544, EC 4.2.1.59). Catalysed by 3-hydroxyacyl-[acyl-carrier-protein] dehydratase: ABAZ39_08185.
28) trans-Hexadec-2-enoyl-[acp] <=> Hexadecanoyl-[acp]. Hexadecanoyl-[acp] + NAD+ <=> trans-Hexadec-2-enoyl-[acp] + NADH + H+ (R04969, EC 1.3.1.9). Catalysed by enoyl-[acyl-carrier protein] reductase I: ABAZ39_04380, ABAZ39_07415; enoyl-[acyl-carrier protein] reductase II: ABAZ39_15500. Alternatively: Hexadecanoyl-[acp] + NADP+ <=> trans-Hexadec-2-enoyl-[acp] + NADPH + H+ (R04970, EC 1.3.1.10). Catalysed by enoyl-[acyl-carrier protein] reductase I: ABAZ39_04380, ABAZ39_07415.

Fatty acid biosynthesis, initiation (module M00082, complete in this genome)
1) Acetyl-CoA <=> Malonyl-CoA. ATP + Acetyl-CoA + HCO3- <=> ADP + Orthophosphate + Malonyl-CoA (R00742, EC 6.4.1.2). Catalysed by acetyl-CoA carboxylase, biotin carboxylase subunit: ABAZ39_03125; acetyl-CoA carboxylase carboxyl transferase subunit alpha: ABAZ39_01365; acetyl-CoA carboxylase carboxyl transferase subunit beta: ABAZ39_00750; acetyl-CoA carboxylase biotin carboxyl carrier protein: ABAZ39_03120.
2) Malonyl-CoA => Malonyl-[acyl-carrier protein]. Malonyl-CoA + Acyl-carrier protein <=> CoA + Malonyl-[acyl-carrier protein] (R01626, EC 2.3.1.39). Catalysed by [acyl-carrier-protein] S-malonyltransferase: ABAZ39_06290.
3) From the substrate of step 1: Acetyl-CoA => Acetyl-[acyl-carrier protein]. Reaction R01624. No gene is listed for this step.
4) Acetyl-[acyl-carrier protein] + Malonyl-[acyl-carrier protein] => Acetoacetyl-[acp]. Reaction R04355 (ABAZ39_10775, ABAZ39_06305, ABAZ39_10790), as in step 1 of module M00083.
Alternative to steps 3-4: Acetyl-CoA + Malonyl-[acyl-carrier protein] => Acetoacetyl-[acp]. Acetyl-CoA + Malonyl-[acyl-carrier protein] <=> Acetoacetyl-[acp] + CoA + CO2 (R10707, EC 2.3.1.180). Catalysed by 3-oxoacyl-[acyl-carrier-protein] synthase III: ABAZ39_05965, ABAZ39_18210, ABAZ39_18280.

Further reactions
Hexadecanoic acid => Palmitoyl-CoA. ATP + Hexadecanoic acid + CoA <=> AMP + Palmitoyl-CoA + Diphosphate (R01280, EC 6.2.1.3). Catalysed by long-chain-fatty-acid---CoA ligase: ABAZ39_06070, ABAZ39_24675, ABAZ39_31525.
Acyl-[acyl-carrier protein] + Malonyl-[acyl-carrier protein] => 3-Oxoacyl-[acyl-carrier protein]. Acyl-[acyl-carrier protein] + Malonyl-[acyl-carrier protein] <=> 3-Oxoacyl-[acyl-carrier protein] + CO2 + Acyl-carrier protein (R02768, EC 2.3.1.179, 2.3.1.41). Catalysed by 3-oxoacyl-[acyl-carrier-protein] synthase I: ABAZ39_10775; 3-oxoacyl-[acyl-carrier-protein] synthase II: ABAZ39_06305, ABAZ39_10790.
3-Oxoacyl-[acyl-carrier protein] <=> (3R)-3-Hydroxyacyl-[acyl-carrier protein]. (3R)-3-Hydroxyacyl-[acyl-carrier protein] + NADP+ <=> 3-Oxoacyl-[acyl-carrier protein] + NADPH + H+ (R02767, EC 1.1.1.100). Catalysed by 3-oxoacyl-[acyl-carrier protein] reductase: ABAZ39_06295, fabG, ABAZ39_15635, ABAZ39_18215, ABAZ39_18285, ABAZ39_19575, ABAZ39_24405, ABAZ39_25035, ABAZ39_25285, ABAZ39_28730.
(3R)-3-Hydroxyacyl-[acyl-carrier protein] <=> trans-2,3-Dehydroacyl-[acyl-carrier protein]. (3R)-3-Hydroxyacyl-[acyl-carrier protein] <=> trans-2,3-Dehydroacyl-[acyl-carrier protein] + H2O (R10208, EC 4.2.1.59). Catalysed by 3-hydroxyacyl-[acyl-carrier-protein] dehydratase: ABAZ39_08185.
trans-2,3-Dehydroacyl-[acyl-carrier protein] <=> Acyl-[acyl-carrier protein]. Acyl-[acyl-carrier protein] + NAD+ <=> trans-2,3-Dehydroacyl-[acyl-carrier protein] + NADH + H+ (R01403, EC 1.3.1.9). Catalysed by enoyl-[acyl-carrier protein] reductase I: ABAZ39_04380, ABAZ39_07415; enoyl-[acyl-carrier protein] reductase II: ABAZ39_15500.
trans-2,3-Dehydroacyl-[acyl-carrier protein] <=> Acyl-[acyl-carrier protein]. Acyl-[acyl-carrier protein] + NADP+ <=> trans-2,3-Dehydroacyl-[acyl-carrier protein] + NADPH + H+ (R01404, EC 1.3.1.10). Catalysed by enoyl-[acyl-carrier protein] reductase I: ABAZ39_04380, ABAZ39_07415.
Hexadecanoyl-[acp] + Malonyl-[acyl-carrier protein] => 3-Oxostearoyl-[acp]. Hexadecanoyl-[acp] + Malonyl-[acyl-carrier protein] <=> 3-Oxostearoyl-[acp] + Acyl-carrier protein + CO2 (R07762, EC 2.3.1.179, 2.3.1.41). Catalysed by 3-oxoacyl-[acyl-carrier-protein] synthase I: ABAZ39_10775; 3-oxoacyl-[acyl-carrier-protein] synthase II: ABAZ39_06305, ABAZ39_10790.
3-Oxostearoyl-[acp] <=> (3R)-3-Hydroxyoctadecanoyl-[acyl-carrier protein]. 3-Oxostearoyl-[acp] + NADPH + H+ <=> (3R)-3-Hydroxyoctadecanoyl-[acyl-carrier protein] + NADP+ (R07763, EC 1.1.1.100). Catalysed by 3-oxoacyl-[acyl-carrier protein] reductase: ABAZ39_06295, fabG, ABAZ39_15635, ABAZ39_18215, ABAZ39_18285, ABAZ39_19575, ABAZ39_24405, ABAZ39_25035, ABAZ39_25285, ABAZ39_28730.
(3R)-3-Hydroxyoctadecanoyl-[acyl-carrier protein] <=> (2E)-Octadecenoyl-[acp]. (3R)-3-Hydroxyoctadecanoyl-[acyl-carrier protein] <=> (2E)-Octadecenoyl-[acp] + H2O (R07764, EC 2.3.1.-, 4.2.1.-). Catalysed by 3-hydroxyacyl-[acyl-carrier-protein] dehydratase: ABAZ39_08185.
(2E)-Octadecenoyl-[acp] <=> Octadecanoyl-[acyl-carrier protein]. (2E)-Octadecenoyl-[acp] + NADH + H+ <=> Octadecanoyl-[acyl-carrier protein] + NAD+ (R07765, EC 1.3.1.9). Catalysed by enoyl-[acyl-carrier protein] reductase I: ABAZ39_04380, ABAZ39_07415; enoyl-[acyl-carrier protein] reductase II: ABAZ39_15500.
Long-chain fatty acid => Long-chain acyl-CoA. ATP + Long-chain fatty acid + CoA <=> AMP + Diphosphate + Long-chain acyl-CoA (R00390, EC 6.2.1.3). Catalysed by long-chain-fatty-acid---CoA ligase: ABAZ39_06070, ABAZ39_24675, ABAZ39_31525.

Other genes on the map
ABAZ39_06300: acyl carrier protein [K02078]
ABAZ39_10735: acyl carrier protein [K02078]
ABAZ39_10740: acyl carrier protein [K02078]
ABAZ39_18235: hypothetical protein [K02078]

Compounds on the reference map, across all species
Acetyl-CoA; Malonyl-CoA; Palmitoyl-CoA; Acyl-[acyl-carrier protein]; Acyl-carrier protein; Hexadecanoic acid; Malonate; Long-chain fatty acid; 3-Oxoacyl-[acyl-carrier protein]; trans-2,3-Dehydroacyl-[acyl-carrier protein]; (9Z)-Octadecenoic acid; Oleoyl-[acyl-carrier protein]; Malonyl-[acyl-carrier protein]; (3R)-3-Hydroxyacyl-[acyl-carrier protein]; Octadecanoic acid; Decanoic acid; Dodecanoic acid; Long-chain acyl-CoA; Acetyl-[acyl-carrier protein]; Octadecanoyl-[acyl-carrier protein]; cis-Dec-3-enoyl-[acp]; But-2-enoyl-[acyl-carrier protein]; (3R)-3-Hydroxybutanoyl-[acyl-carrier protein]; (3R)-3-Hydroxydecanoyl-[acyl-carrier protein]; (3R)-3-Hydroxyoctanoyl-[acyl-carrier protein]; (3R)-3-Hydroxypalmitoyl-[acyl-carrier protein]; (3R)-3-Hydroxytetradecanoyl-[acyl-carrier protein]; Dodecanoyl-[acyl-carrier protein]; Acetoacetyl-[acp]; Butyryl-[acp]; 3-Oxohexanoyl-[acp]; (3R)-3-Hydroxyhexanoyl-[acyl-carrier protein]; trans-Hex-2-enoyl-[acp]; Hexanoyl-[acp]; 3-Oxooctanoyl-[acp]; trans-Oct-2-enoyl-[acp]; Octanoyl-[acp]; 3-Oxodecanoyl-[acp]; trans-Dec-2-enoyl-[acp]; Decanoyl-[acp]; 3-Oxododecanoyl-[acp]; (3R)-3-Hydroxydodecanoyl-[acyl-carrier protein]; trans-Dodec-2-enoyl-[acp]; 3-Oxotetradecanoyl-[acp]; trans-Tetradec-2-enoyl-[acp]; Tetradecanoyl-[acp]; 3-Oxohexadecanoyl-[acp]; trans-Hexadec-2-enoyl-[acp]; Hexadecanoyl-[acp]; Octanoic acid; Tetradecanoic acid; (9Z)-Hexadecenoic acid; 3-Oxostearoyl-[acp]; (3R)-3-Hydroxyoctadecanoyl-[acyl-carrier protein]; (2E)-Octadecenoyl-[acp]; Hexadecenoyl-[acyl-carrier protein]; Long-chain acyl-[acyl-carrier protein]; n-7 Unsaturated acyl-[acyl-carrier protein]

Modules complete in this genome
beta-Oxidation, acyl-CoA synthesis (M00086)
Fatty acid biosynthesis, initiation (M00082)
Fatty acid biosynthesis, elongation (M00083)

Related pathways
Citrate cycle (TCA cycle); Fatty acid degradation; beta-Alanine metabolism; Glycerolipid metabolism; Glycerophospholipid metabolism; Pyruvate metabolism; Lipoic acid metabolism
